Gut microbiome atlas model msp_0605: Fatty acid biosynthesis
Organism: unclassified Oscillospiraceae (metagenomic species pangenome msp_0605)
40 reactions.
The model file names no subsystems; reactions are grouped by the subsystem or pathway that their identifiers have in BiGG, VMH, KEGG or MetaCyc, so a group may be only a fragment of its pathway.

1. Acetyl-CoA:carbon-dioxide ligase (ADP-forming) (rxn00533), EC 6.4.1.2
   ATP + Acetyl-CoA + H2CO3 <-> ADP + Phosphate + H+ + Malonyl-CoA  (cytosol)

2. malonyl-ACP:[acyl-carrier-protein] transferase (rxn05465), EC 2.3.1.0, 2.3.1.39, 2.3.1.85, 2.3.1.86
   Malonyl-CoA + ACP <-> CoA + Malonyl-acyl-carrierprotein-  (cytosol)

3. Octanoyl-[acyl-carrier protein]:malonyl-[acyl-carrier-protein] (rxn05343), EC 2.3.1.41, 2.3.1.85, 2.3.1.86, 2.3.1.179, 2.3.1.180
   H+ + Octanoyl-ACP + Malonyl-acyl-carrierprotein- -> CO2 + 3-oxodecanoyl-acp + ACP  (cytosol)

4. (3R)-3-Hydroxydecanoyl-[acyl-carrier-protein]:NADP+ oxidoreductase (rxn05338), EC 1.1.1.100, 2.3.1.85, 2.3.1.86
   NADPH + H+ + 3-oxodecanoyl-acp -> NADP + (R)-3-Hydroxydecanoyl-[acyl-carrier protein]  (cytosol)

5. Tetradecanoyl-[acyl-carrier protein]:malonyl-[acyl-carrier-protein] (rxn05344), EC 2.3.1.41, 2.3.1.85, 2.3.1.86, 2.3.1.179, 2.3.1.180
   H+ + Myristoyl-ACP + Malonyl-acyl-carrierprotein- -> CO2 + 3-oxohexadecanoyl-acp + ACP  (cytosol)

6. (3R)-3-Hydroxypalmitoyl-[acyl-carrier-protein]:NADP+ oxidoreductase (rxn05336), EC 1.1.1.100, 2.3.1.85, 2.3.1.86
   NADPH + H+ + 3-oxohexadecanoyl-acp -> NADP + R-3-hydroxypalmitoyl-acyl-carrierprotein-  (cytosol)

7. dodecanoyl-[acyl-carrier-protein]:malonyl-[acyl-carrier-protein] (rxn05345), EC 2.3.1.41, 2.3.1.85, 2.3.1.86, 2.3.1.179, 2.3.1.180
   H+ + Dodecanoyl-ACP + Malonyl-acyl-carrierprotein- -> CO2 + 3-oxotetradecanoyl-acp + ACP  (cytosol)

8. (3R)-3-Hydroxytetradecanoyl-[acyl-carrier-protein]:NADP+ (rxn05342), EC 1.1.1.100, 2.3.1.85, 2.3.1.86
   NADPH + H+ + 3-oxotetradecanoyl-acp -> NADP + HMA  (cytosol)

9. butyryl-[acyl-carrier protein]:malonyl-[acyl-carrier-protein] (rxn05346), EC 2.3.1.41, 2.3.1.85, 2.3.1.86, 2.3.1.179, 2.3.1.180
   H+ + Butyryl-ACP + Malonyl-acyl-carrierprotein- -> CO2 + 3-Oxohexanoyl-[acp] + ACP  (cytosol)

10. (3R)-3-Hydroxyhexanoyl-[acyl-carrier-protein]:NADP+ oxidoreductase (rxn05337), EC 1.1.1.100, 2.3.1.85, 2.3.1.86
   NADPH + H+ + 3-Oxohexanoyl-[acp] -> NADP + D-3-Hydroxyhexanoyl-[acp]  (cytosol)

11. Acyl-[acyl-carrier-protein]:malonyl-[acyl-carrier-protein] (rxn05347), EC 2.3.1.41, 2.3.1.85, 2.3.1.86, 2.3.1.179, 2.3.1.180
   H+ + Malonyl-acyl-carrierprotein- + Acetyl-ACP -> CO2 + Acetoacetyl-ACP + ACP  (cytosol)

12. (3R)-3-Hydroxybutanoyl-[acyl-carrier protein]:NADP+ oxidoreductase (rxn05339), EC 1.1.1.100, 2.3.1.85, 2.3.1.86
   NADP + (R)-3-Hydroxybutanoyl-[acyl-carrier protein] <-> NADPH + H+ + Acetoacetyl-ACP  (cytosol)

13. Decanoyl-[acyl-carrier protein]:malonyl-[acyl-carrier-protein] (rxn05348), EC 2.3.1.41, 2.3.1.85, 2.3.1.86, 2.3.1.179, 2.3.1.180
   H+ + Decanoyl-ACP + Malonyl-acyl-carrierprotein- -> CO2 + 3-oxododecanoyl-acp + ACP  (cytosol)

14. (3R)-3-Hydroxydodecanoyl-[acyl-carrier-protein]:NADP+ oxidoreductase (rxn05340), EC 1.1.1.100, 2.3.1.85, 2.3.1.86
   NADPH + H+ + 3-oxododecanoyl-acp -> NADP + D-3-Hydroxydodecanoyl-[acp]  (cytosol)

15. hexanoyl-[acyl-carrier protein]:malonyl-[acyl-carrier-protein] (rxn05350), EC 2.3.1.41, 2.3.1.85, 2.3.1.86, 2.3.1.179, 2.3.1.180
   H+ + Hexanoyl-ACP + Malonyl-acyl-carrierprotein- -> CO2 + 3-oxooctanoyl-acp + ACP  (cytosol)

16. (3R)-3-Hydroxyoctanoyl-[acyl-carrier-protein]:NADP+ oxidoreductase (rxn05341), EC 1.1.1.100, 2.3.1.85, 2.3.1.86
   NADPH + H+ + 3-oxooctanoyl-acp -> NADP + (R)-3-Hydroxyoctanoyl-[acyl-carrier protein]  (cytosol)

17. Butyryl-[acyl-carrier protein]:malonyl-CoA (rxn05322), EC 1.3.1.9, 2.3.1.86
   NADH + H+ + But-2-enoyl-[acyl-carrier protein] -> NAD + Butyryl-ACP  (cytosol)

18. Tetradecanoyl-[acyl-carrier protein]:malonyl-CoA (rxn05323), EC 1.3.1.9, 2.3.1.86
   NADH + H+ + (2E)-Tetradecenoyl-[acp] -> NAD + Myristoyl-ACP  (cytosol)

19. fatty-acyl-ACP hydrolase (rxn08434), EC 3.1.2.14
   H2O + Myristoyl-ACP -> H+ + Myristic acid + ACP  (cytosol)

20. Dodecanoyl-[acyl-carrier protein]:malonyl-CoA (rxn05324), EC 1.3.1.9, 2.3.1.86
   NADH + H+ + (2E)-Dodecenoyl-[acp] -> NAD + Dodecanoyl-ACP  (cytosol)

21. Dodecanoyl-[acyl-carrier-protein] hydrolase (rxn06556), EC 3.1.2.21, 3.1.2.14
   H2O + Dodecanoyl-ACP -> H+ + ddca + ACP  (cytosol)

22. Octanoyl-[acyl-carrier protein]:malonyl-CoA (rxn05325), EC 1.3.1.9, 2.3.1.86
   NADH + H+ + (2E)-Octenoyl-[acp] -> NAD + Octanoyl-ACP  (cytosol)

23. fatty-acyl-ACP hydrolase (rxn08438), EC 3.1.2.14, 3.1.2.-
   H2O + Octanoyl-ACP -> H+ + octanoate + ACP  (cytosol)

24. Hexanoyl-[acyl-carrier protein]:malonyl-CoA (rxn05326), EC 1.3.1.9, 2.3.1.86
   NADH + H+ + (2E)-Hexenoyl-[acp] -> NAD + Hexanoyl-ACP  (cytosol)

25. Decanoyl-[acyl-carrier protein]:malonyl-CoA (rxn05327), EC 1.3.1.9, 2.3.1.86
   NADH + H+ + (2E)-Decenoyl-[acp] -> NAD + Decanoyl-ACP  (cytosol)

26. fatty-acyl-ACP hydrolase (rxn08433), EC 3.1.2.14, 3.1.2.-
   H2O + Decanoyl-ACP -> H+ + Decanoate + ACP  (cytosol)

27. Hexadecanoyl-[acyl-carrier protein]:malonyl-CoA (rxn05328), EC 1.3.1.9, 2.3.1.86
   NADH + H+ + (2E)-Hexadecenoyl-[acp] -> NAD + hexadecanoyl-acp  (cytosol)

28. Oleoyl-[acyl-carrier-protein] hydrolase (rxn06033), EC 2.3.1.85, 3.1.2.14
   H2O + hexadecanoyl-acp -> H+ + Palmitate + ACP  (cytosol)

29. Palmitate:CoA ligase (AMP-forming) (rxn00947), EC 6.2.1.3
   ATP + CoA + H+ + Palmitate -> PPi + AMP + Palmitoyl-CoA  (cytosol)

30. Tetradecanoyl-[acyl-carrier protein]:malonyl-CoA (rxn05351), EC 1.3.1.10, 2.3.1.85
   NADPH + H+ + (2E)-Tetradecenoyl-[acp] -> NADP + Myristoyl-ACP  (cytosol)

31. Octanoyl-[acyl-carrier protein]:malonyl-CoA (rxn05352), EC 1.3.1.10, 2.3.1.85
   NADPH + H+ + (2E)-Octenoyl-[acp] -> NADP + Octanoyl-ACP  (cytosol)

32. Butyryl-[acyl-carrier protein]:malonyl-CoA (rxn05353), EC 1.3.1.10
   NADPH + H+ + But-2-enoyl-[acyl-carrier protein] -> NADP + Butyryl-ACP  (cytosol)

33. Hexadecanoyl-[acyl-carrier protein:malonyl-CoA (rxn05354), EC 1.3.1.10, 2.3.1.85
   NADPH + H+ + (2E)-Hexadecenoyl-[acp] -> NADP + hexadecanoyl-acp  (cytosol)

34. Dodecanoyl-[acyl-carrier protein]: malonyl-CoA (rxn05355), EC 1.3.1.10, 2.3.1.85
   NADPH + H+ + (2E)-Dodecenoyl-[acp] -> NADP + Dodecanoyl-ACP  (cytosol)

35. Decanoyl-[acyl-carrier protein]:malonyl-CoA (rxn05356), EC 1.3.1.10, 2.3.1.85
   NADPH + H+ + (2E)-Decenoyl-[acp] -> NADP + Decanoyl-ACP  (cytosol)

36. Hexanoyl-[acyl-carrier protein]:oxoacyl- and enoyl-reducing and (rxn05357), EC 1.3.1.10, 2.3.1.85
   NADPH + H+ + (2E)-Hexenoyl-[acp] -> NADP + Hexanoyl-ACP  (cytosol)

37. Oleoyl-[acyl-carrier-protein] hydrolase (rxn06251), EC 3.1.2.14
   H2O + Octadecenoyl-ACP -> H+ + Oleate + ACP  (cytosol)

38. 3oxoacyl-acp reductase (c18:0) (rxn07577), EC 1.1.1.100
   NADPH + H+ + 3-Oxostearoyl-[acp] -> NADP + 3-Hydroxystearoyl-[acp]  (cytosol)

39. rxn07579, EC 1.3.1.-
   NADH + H+ + (2E)-Octadecenoyl-[acp] -> NAD + Stearoyl-[acyl-carrier protein]  (cytosol)

40. fatty-acyl-ACP hydrolase (rxn09456), EC 3.1.2.14
   H2O + Octadecanoyl-ACP -> H+ + ocdca + ACP  (cytosol)